L-homocysteine biosynthesis in Caballeronia cordobensis

Class: Amino-acid biosynthesis. Proteins placed by automatic annotation (unreviewed entries).

Sub-pathway: L-homocysteine from S-adenosyl-L-homocysteine
Step 1 of 1: adenosylhomocysteinase (EC 3.13.2.1). Genes: ahcY (AWB70_07154, A0A158JPY4)
  S-adenosyl-L-homocysteine + H2O = L-homocysteine + adenosine [RHEA:21708]
